A KEGG organism pathway
Organism: Lysinibacillus sphaericus (Prokaryotes > Bacteria > Bacilli > Lysinibacillus)
Genes are placed on KEGG's reference pathway by orthology. The organism may not use every step.

## Reaction sequence 1 (genes listed for only part of it)
1) CO2 + D-Ribulose 1,5-bisphosphate => 3-Phospho-D-glycerate. Reaction R00024. No gene is listed for this step.
2) 3-Phospho-D-glycerate => 3-Phospho-D-glyceroyl phosphate. ATP + 3-Phospho-D-glycerate <=> ADP + 3-Phospho-D-glyceroyl phosphate (R01512, EC 2.7.2.3). Catalysed by phosphoglycerate kinase: Bsph_0465.
3) 3-Phospho-D-glyceroyl phosphate => D-Glyceraldehyde 3-phosphate. D-Glyceraldehyde 3-phosphate + Orthophosphate + NAD+ <=> 3-Phospho-D-glyceroyl phosphate + NADH + H+ (R01061, EC 1.2.1.12). Catalysed by glyceraldehyde 3-phosphate dehydrogenase (phosphorylating): Bsph_0464.
4) D-Glyceraldehyde 3-phosphate <=> Glycerone phosphate (R01015, EC 5.3.1.1). Catalysed by triosephosphate isomerase (TIM): Bsph_0466.
5) D-Glyceraldehyde 3-phosphate + Glycerone phosphate => D-Fructose 1,6-bisphosphate. D-Fructose 1,6-bisphosphate <=> Glycerone phosphate + D-Glyceraldehyde 3-phosphate (R01068, EC 4.1.2.13). Catalysed by fructose-bisphosphate aldolase, class II: Bsph_0982.
6) D-Fructose 1,6-bisphosphate => D-Fructose 6-phosphate. D-Fructose 1,6-bisphosphate + H2O <=> D-Fructose 6-phosphate + Orthophosphate (R00762, EC 3.1.3.11). Catalysed by fructose-1,6-bisphosphatase II: Bsph_0985.
7) D-Fructose 6-phosphate + D-Glyceraldehyde 3-phosphate <=> D-Erythrose 4-phosphate + D-Xylulose 5-phosphate (R01067, EC 2.2.1.1). Catalysed by transketolase: Bsph_1690.
8) D-Erythrose 4-phosphate + Glycerone phosphate => Sedoheptulose 1,7-bisphosphate. Sedoheptulose 1,7-bisphosphate <=> Glycerone phosphate + D-Erythrose 4-phosphate (R01829, EC 4.1.2.13). Catalysed by fructose-bisphosphate aldolase, class II: Bsph_0982.
9) From the product of step 7: D-Erythrose 4-phosphate + D-Fructose 6-phosphate => Sedoheptulose 7-phosphate + D-Glyceraldehyde 3-phosphate. Sedoheptulose 7-phosphate + D-Glyceraldehyde 3-phosphate <=> D-Erythrose 4-phosphate + D-Fructose 6-phosphate (R08575, EC 2.2.1.2). Catalysed by transaldolase: Bsph_0983.
10) From the product of step 8: Sedoheptulose 1,7-bisphosphate => Sedoheptulose 7-phosphate. Reaction R01845. No gene is listed for this step.
11) Sedoheptulose 7-phosphate + D-Glyceraldehyde 3-phosphate <=> D-Ribose 5-phosphate + D-Xylulose 5-phosphate (R01641, EC 2.2.1.1). Catalysed by transketolase: Bsph_1690.
12) D-Ribose 5-phosphate <=> D-Ribulose 5-phosphate (R01056, EC 5.3.1.6). Catalysed by ribose 5-phosphate isomerase B: Bsph_1002.
13) From the product of step 11: D-Xylulose 5-phosphate => D-Ribulose 5-phosphate. D-Ribulose 5-phosphate <=> D-Xylulose 5-phosphate (R01529, EC 5.1.3.1). Catalysed by ribulose-phosphate 3-epimerase: Bsph_1495.
14) D-Ribulose 5-phosphate => D-Ribulose 1,5-bisphosphate. Reaction R01523. No gene is listed for this step.

## Further reactions
  Oxaloacetate => (S)-Malate. (S)-Malate + NAD+ <=> Oxaloacetate + NADH + H+ (R00342, EC 1.1.1.37). Catalysed by malate dehydrogenase: Bsph_2109, Bsph_4120.
  Oxaloacetate => Phosphoenolpyruvate. ATP + Oxaloacetate <=> ADP + Phosphoenolpyruvate + CO2 (R00341, EC 4.1.1.49). Catalysed by phosphoenolpyruvate carboxykinase (ATP): Bsph_4252.

The pathway described above: Carbon fixation in photosynthetic organisms - Lysinibacillus sphaericus
KEGG pathway lsp00710
Class: Metabolism > Energy metabolism
